Pathway: Sulfur relay system - Neurospora crassa
KEGG pathway ncr04122
Organism: Neurospora crassa (Eukaryotes > Fungi > Ascomycetes > Sordariomycetes)
The steps and any description are KEGG's general ones. This genome's genes are matched to them by orthology.
Class: Genetic Information Processing > Folding, sorting and degradation

Ubiquitin and ubiquitin-like proteins (Ubls) are signalling messengers that control many cellular functions, such as cell proliferation, apoptosis, and DNA repair. It is suggested that Ub-protein modification evolved from prokaryotic sulfurtransfer systems. Molybdenum cofactor (Moco) and thiamin are sulfur-containing cofactors whose biosynthesis includes a key sulfur transfer step that uses unique sulfur carrier proteins, MoaD and ThiS. Ubiquitin, MoaD, and ThiS are all structurally related proteins whose C-termini are activated through adenylation by homologous E1-like enzymes. s2T biosynthesis may share similar chemistry with Moco and thiamin synthesis. In Saccharomyces cerevisiae, Urm1 and Uba4 function as part of a ubl protein conjugation system, though they have sequence homology to bacterial sulfur-transfer enzymes and the ability to function in sulfur transfer.

## Interactions and regulation (reference wiring, genes placed by orthology)
NCU04636 [iscS] activates NCU06017 [TST].
NCU06017 [TST] activates NCU00736 [MOCS3].
NCU04780 [CTU1] activates NCU16624 [CTU2].
NCU04636 [iscS] activates NCU00736 [MOCS3].
NCU04177 [URM1] activates NCU00736 [MOCS3] and NCU03151 [AHP1].
NCU03170 [MOCS2B] binds NCU00736 [MOCS3] and NCU08375 [MOCS2A].

## Genes
NCU04636: cysteine desulfurase [K04487; EC 2.8.1.7]
NCU06017: thiosulfate sulfurtransferase [K01011; EC 2.8.1.1, 2.8.1.2]
NCU04177: hypothetical protein [K12161]
NCU00736: molybdenum cofactor biosynthetic protein [K11996; EC 2.7.7.80, 2.8.1.11]
NCU04780: VEG136 protein [K14168; EC 2.7.7.-]
NCU16624: hypothetical protein [K14169]
NCU03151: peroxisomal membrane protein [K14171; EC 1.11.1.24]
NCU08375: molybdopterin synthase small subunit CnxG [K21232]
NCU03170: molybdopterin-converting factor subunit 2 [K03635; EC 2.8.1.12]
NCU00498: molybdenum cofactor biosynthesis protein 1 B [K03639; EC 4.1.99.22]
